Cell cycle organisation > mitosis and meiosis > meiotic recombination > meiotic double strand break initiation > meiotic topoisomerase-VI complex
Brassica napus, MapMan bin assignment (PLAZA 5.0)

Identifier: 13.3.5.2.1
Parent bin: Cell cycle organisation > mitosis and meiosis > meiotic recombination > meiotic double strand break initiation
Child terms with annotated genes: Cell cycle organisation > mitosis and meiosis > meiotic recombination > meiotic double strand break initiation > meiotic topoisomerase-VI complex > component a/SPO11 (3); Cell cycle organisation > mitosis and meiosis > meiotic recombination > meiotic double strand break initiation > meiotic topoisomerase-VI complex > component b/MTOP6b (2); Cell cycle organisation > mitosis and meiosis > meiotic recombination > meiotic double strand break initiation > meiotic topoisomerase-VI complex > accessory component MIDGET (4); Cell cycle organisation > mitosis and meiosis > meiotic recombination > meiotic double strand break initiation > meiotic topoisomerase-VI complex > accessory component RHL1 (2)

Cell cycle organisation > mitosis and meiosis > meiotic recombination > meiotic double strand break initiation > meiotic topoisomerase-VI complex > component a/SPO11 (3):
- A01p40380
- A09p14070
- C01p51920

Cell cycle organisation > mitosis and meiosis > meiotic recombination > meiotic double strand break initiation > meiotic topoisomerase-VI complex > component b/MTOP6b (2):
- A01p29270
- C01p37040

Cell cycle organisation > mitosis and meiosis > meiotic recombination > meiotic double strand break initiation > meiotic topoisomerase-VI complex > accessory component MIDGET (4):
A06p35430, A09p06430, C07p43080, C09p07160

Cell cycle organisation > mitosis and meiosis > meiotic recombination > meiotic double strand break initiation > meiotic topoisomerase-VI complex > accessory component RHL1 (2):
- A08p04750
- C08p05120
